Glycolate biosynthesis in Gallibacterium genomosp. 3

Class: Organic acid metabolism. Proteins placed by automatic annotation (unreviewed entries).

Sub-pathway: glycolate from 2-phosphoglycolate
Step 1 of 1: phosphoglycolate phosphatase (EC 3.1.3.18). Genes: QV01_05315 (A0A1A7NTD5)
  2-phosphoglycolate + H2O = glycolate + phosphate [RHEA:14369]
